Sulfur metabolism - Saccharothrix hoggarensis
KEGG pathway shog00920
Organism: Saccharothrix hoggarensis (Prokaryotes > Bacteria > Actinomycetota > Saccharothrix)
The steps and any description are KEGG's general ones. This genome's genes are matched to them by orthology.
Only part of this genome's gene assignments is listed here.
Class: Metabolism > Energy metabolism

## Reactions
Sulfate <=> Adenylyl sulfate. ATP + Sulfate <=> Diphosphate + Adenylyl sulfate (R00529, EC 2.7.7.4). Catalysed by sulfate adenylyltransferase subunit 2: cysD (ACRAKH_07015), cysD (ACRAKH_20375).
